# Pdlim3
Organism: Mus musculus (translated from human by orthology)
Identifier: A0A1B0GSX6

Regulation collected from pathway and interaction resources:
1. Ar (Androgen receptor) regulates transcription of Pdlim3 [HTRIdb; PMID 20610535]
2. Binding partners, no direction known: Actn2 [HINT, InnateDB, IntAct; PMID 25910212, 25416956, 23414517, 31515488]